AGORA2 Selenomonas bovis 8 14 1: Vitamin B2 metabolism
Organism: Selenomonas bovis 8 14 1
10 reactions and 6 genes.

1. 3,4-Dihydroxy-2-butanone-4-phosphate synthase, EC 4.1.99.12
   D-ribulose 5-phosphate(2-) → 3,4-dihydroxy-2-butanone 4-phosphate + Formate + H+  (cytosol)
   Genes: T485_RS0106430 and T485_RS0106430

2. riboflavin synthase, EC 2.5.1.9
   4-(1-D-Ribitylamino)-5-aminouracil + 3,4-dihydroxy-2-butanone 4-phosphate → 6,7-Dimethyl-8-(1-D-ribityl)lumazine + 2 H2O + phosphate  (cytosol)
   Genes: T485_RS0106425

3. riboflavin synthase, EC 2.5.1.9
   2 6,7-Dimethyl-8-(1-D-ribityl)lumazine → 4-(1-D-Ribitylamino)-5-aminouracil + Riboflavin  (cytosol)
   Genes: T485_RS0106435

4. Riboflavin Kinase, EC 2.7.1.26
   ATP + Riboflavin → ADP + FMN + H+  (cytosol)
   Genes: T485_RS0100425 and T485_RS0100425

5. FMN Adenylyltransferase, EC 2.7.7.2
   ATP + FMN + H+ → FAD + Diphosphate  (cytosol)
   Genes: T485_RS0100425 and T485_RS0100425

6. GTP cyclohydrolase II, EC 3.5.4.25
   GTP + 3 H2O → 2,5-Diamino-6-hydroxy-4-(5-phosphoribosylamino)-pyrimidine + Formate + 2 H+ + Diphosphate  (cytosol)
   Genes: T485_RS0106430

7. diaminohydroxyphosphoribosylaminopyrimidine deaminase, EC 3.5.4.26
   2,5-Diamino-6-hydroxy-4-(5-phosphoribosylamino)-pyrimidine + H2O + H+ → 5-Amino-6-(5-phosphoribosylamino)uracil + Ammonium  (cytosol)
   Genes: T485_RS0106440 and T485_RS0106440

8. 5-amino-6-(5-phosphoribosylamino)uracil reductase, EC 1.1.1.193
   5-Amino-6-(5-phosphoribosylamino)uracil + H+ + NADPH → 5-Amino-6-(5-phosphoribitylamino)uracil + NADP+  (cytosol)
   Genes: T485_RS0106440

9. pyrimidine phosphatase, EC 3.1.3.-
   5-Amino-6-(5-phosphoribitylamino)uracil + H2O → 4-(1-D-Ribitylamino)-5-aminouracil + phosphate  (cytosol)

10. GTP diphosphokinase, EC 2.7.6.5
   ATP + GTP → AMP + Guanosine 3-diphosphate 5-triphosphate + H+  (cytosol)
   Genes: T485_RS0106505

Genes: T485_RS0106440, T485_RS0106430, T485_RS0100425, T485_RS0106505, T485_RS0106425, T485_RS0106435